Organism: Bartonella rochalimae ATCC BAA-1498. Proteins placed by automatic annotation (unreviewed entries).

Sub-pathway: protein N(6)-(lipoyl)lysine from octanoyl-[acyl-carrier-protein]
Step 1 of 2: lipoyl(octanoyl) transferase (EC 2.3.1.181). Genes: lipB (O99_00211, E6YLP4)
  octanoyl-[ACP] + L-lysyl-[protein] = N(6)-octanoyl-L-lysyl-[protein] + holo-[ACP] + H(+) [RHEA:17665]
Step 2 of 2: lipoyl synthase (EC 2.8.1.8). Genes: lipA (O99_01252, E6YLC7)
  [[Fe-S] cluster scaffold protein carrying a second [4Fe-4S](2+) cluster] + N(6)-octanoyl-L-lysyl-[protein] + 2 oxidized [2Fe-2S]-[ferredoxin] + 2 S-adenosyl-L-methionine + 4 H(+) = [[Fe-S] cluster scaffold protein] + N(6)-[(R)-dihydrolipoyl]-L-lysyl-[protein] + 4 Fe(3+) + 2 hydrogen sulfide + 2 5'-deoxyadenosine + 2 L-methionine + 2 reduced [2Fe-2S]-[ferredoxin] [RHEA:16585]

Pathway: protein lipoylation via endogenous pathway (protein modification) in Bartonella rochalimae ATCC BAA-1498.
